Cell cycle organisation > cell cycle control > cyclin-dependent regulation > cyclin activities > cyclin (CYCC)
Zea mays, MapMan bin assignment (PLAZA 5.0)

Identifier: 13.1.1.1.3
Parent bin: Cell cycle organisation > cell cycle control > cyclin-dependent regulation > cyclin activities

Genes assigned to this bin (1):
- LOC100193909 (uncharacterized LOC100193909)
